Pathway: Biosynthesis of various siderophores - Flavobacterium sediminilitoris
KEGG pathway fsd00975
Organism: Flavobacterium sediminilitoris (Prokaryotes > Bacteria > Bacteroidota > Flavobacterium)
The steps and any description are KEGG's general ones. This genome's genes are matched to them by orthology.
Class: Metabolism > Biosynthesis of other secondary metabolites

Deferoxamine biosynthesis, lysine => deferoxamine E/B (module M01053, partly present):
(1) L-Lysine => Cadaverine. Reaction R00462. No gene is listed for this step.
(2) Cadaverine => N-Hydroxycadaverine. Cadaverine + FADH2 + Oxygen <=> N-Hydroxycadaverine + FAD + H2O (R13598, EC 1.14.13.-). Catalysed by putrescine/cadaverine/1,3-diaminopropane N-hydroxylase: LXD69_06495.
(3) N-Hydroxycadaverine => N1-Hydroxy-N1-succinylcadaverine. N-Hydroxycadaverine + Succinyl-CoA <=> N1-Hydroxy-N1-succinylcadaverine + CoA (R13599, EC 2.3.1.-). Catalysed by hydroxycadaverine acyltransferase: LXD69_06510.
(4) N1-Hydroxy-N1-succinylcadaverine => Desferrioxamine G1. 3 N1-Hydroxy-N1-succinylcadaverine + ATP <=> Desferrioxamine G1 + Diphosphate + AMP + H2O (R13601, EC 6.3.2.-). Catalysed by desferrioxamine E synthetase: LXD69_06515.
(5) Desferrioxamine G1 => Desferrioxamine E. Desferrioxamine G1 + ATP <=> Desferrioxamine E + Diphosphate + AMP (R13602, EC 2.3.1.-). Catalysed by desferrioxamine E synthetase: LXD69_06515.
(6) From the product of step 2: N-Hydroxycadaverine => N-Hydroxy-N-acetylcadaverine. N-Hydroxycadaverine + Acetyl-CoA <=> N-Hydroxy-N-acetylcadaverine + CoA (R13600). Catalysed by hydroxycadaverine acyltransferase: LXD69_06510.
(7) N-Hydroxy-N-acetylcadaverine + N1-Hydroxy-N1-succinylcadaverine => Deferoxamine. Reaction R13603. No gene is listed for this step.

Further reactions:
- L-Ornithine <=> D-Ornithine (R00672, EC 5.1.1.12). Catalysed by ornithine racemase: LXD69_16075.
- Links L-2,4-Diaminobutanoate and 1,3-Diaminopropane. L-2,4-Diaminobutanoate <=> 1,3-Diaminopropane + CO2 (R07650, EC 4.1.1.86). Catalysed by L-2,4-diaminobutyrate decarboxylase: LXD69_06490.
